Pathway: Non-homologous end-joining - Desulforamulus ferrireducens
KEGG pathway dfg03450
Organism: Desulforamulus ferrireducens (Prokaryotes > Bacteria > Clostridia > Desulforamulus)
Genes are placed on KEGG's reference pathway by orthology. The organism may not use every step.
Class: Genetic Information Processing > Replication and repair

[Genes]
* B0537_09900: Ku protein [K10979]
* B0537_09850: DNA polymerase domain-containing protein [K01971; EC 6.5.1.1]
